# C5-Branched dibasic acid metabolism - Actinomyces weissii
KEGG pathway awe00660
Organism: Actinomyces weissii (Prokaryotes > Bacteria > Actinomycetota > Actinomyces)
The steps and any description are KEGG's general ones. This genome's genes are matched to them by orthology.
Class: Metabolism > Carbohydrate metabolism

## Isoleucine biosynthesis, pyruvate => 2-oxobutanoate (module M00535, partly present)
1. Pyruvate => (R)-2-Methylmalate. Reaction R07399. No gene is listed for this step.
2. (R)-2-Methylmalate <=> 2-Methylmaleate. (R)-2-Methylmalate <=> 2-Methylmaleate + H2O (R03896, EC 4.2.1.35). Catalysed by 3-isopropylmalate/(R)-2-methylmalate dehydratase large subunit: leuC (JG540_06690); 3-isopropylmalate/(R)-2-methylmalate dehydratase small subunit: leuD (JG540_06685).
3. 2-Methylmaleate <=> D-erythro-3-Methylmalate. 2-Methylmaleate + H2O <=> D-erythro-3-Methylmalate (R03898, EC 4.2.1.35). Catalysed by 3-isopropylmalate/(R)-2-methylmalate dehydratase large subunit: leuC; 3-isopropylmalate/(R)-2-methylmalate dehydratase small subunit: leuD.
4. D-erythro-3-Methylmalate <=> 2-Oxobutanoate. 2-Oxobutanoate + CO2 + NADH + H+ <=> D-erythro-3-Methylmalate + NAD+ (R00994, EC 1.1.1.85). Catalysed by 3-isopropylmalate dehydrogenase: JG540_03420.

## Further reactions
  Pyruvate => (S)-2-Acetolactate. (S)-2-Acetolactate + CO2 <=> 2 Pyruvate (R00226, EC 2.2.1.6). Catalysed by acetolactate synthase I/II/III large subunit: JG540_03390; acetolactate synthase I/III small subunit: ilvN (JG540_03395).
  Itaconate <=> Itaconyl-CoA. ATP + Itaconate + CoA <=> ADP + Orthophosphate + Itaconyl-CoA (R02404, EC 6.2.1.5). Catalysed by succinyl-CoA synthetase alpha subunit: sucD (JG540_07570); succinyl-CoA synthetase beta subunit: sucC (JG540_07575).
